Glycine, serine and threonine metabolism - Methylobacterium phyllosphaerae
KEGG pathway mphy00260
Organism: Methylobacterium phyllosphaerae (Prokaryotes > Bacteria > Alphaproteobacteria > Methylobacterium)
Derived from the reference map by orthology, which does not show that the pathway is active here.
Class: Metabolism > Amino acid metabolism

Threonine biosynthesis, aspartate => homoserine => threonine (module M00018, complete in this genome):
1. L-Aspartate => 4-Phospho-L-aspartate. ATP + L-Aspartate <=> ADP + 4-Phospho-L-aspartate (R00480, EC 2.7.2.4). Catalysed by aspartate kinase: MCBMB27_05119.
2. 4-Phospho-L-aspartate => L-Aspartate 4-semialdehyde. L-Aspartate 4-semialdehyde + Orthophosphate + NADP+ <=> 4-Phospho-L-aspartate + NADPH + H+ (R02291, EC 1.2.1.11). Catalysed by aspartate-semialdehyde dehydrogenase: MCBMB27_05105.
3. L-Aspartate 4-semialdehyde <=> L-Homoserine. L-Homoserine + NAD+ <=> L-Aspartate 4-semialdehyde + NADH + H+ (R01773, EC 1.1.1.3). Catalysed by homoserine dehydrogenase: MCBMB27_02360. Alternatively: L-Homoserine + NADP+ <=> L-Aspartate 4-semialdehyde + NADPH + H+ (R01775, EC 1.1.1.3). Catalysed by homoserine dehydrogenase: MCBMB27_02360.
4. L-Homoserine => O-Phospho-L-homoserine. ATP + L-Homoserine <=> ADP + O-Phospho-L-homoserine (R01771, EC 2.7.1.39). Catalysed by homoserine kinase type II: MCBMB27_03832.
5. O-Phospho-L-homoserine => L-Threonine. O-Phospho-L-homoserine + H2O <=> L-Threonine + Orthophosphate (R01466, EC 4.2.3.1). Catalysed by threonine synthase: MCBMB27_01185, MCBMB27_01227.

Serine biosynthesis, glycerate-3P => serine (module M00020, complete in this genome):
1. 3-Phospho-D-glycerate <=> 3-Phosphonooxypyruvate. 3-Phospho-D-glycerate + NAD+ <=> 3-Phosphonooxypyruvate + NADH + H+ (R01513, EC 1.1.1.95). Catalysed by D-3-phosphoglycerate dehydrogenase / 2-oxoglutarate reductase: MCBMB27_01054, MCBMB27_01119, MCBMB27_02064, MCBMB27_02895, MCBMB27_03926.
2. 3-Phosphonooxypyruvate <=> O-Phospho-L-serine. O-Phospho-L-serine + 2-Oxoglutarate <=> 3-Phosphonooxypyruvate + L-Glutamate (R04173, EC 2.6.1.52). Catalysed by phosphoserine aminotransferase: MCBMB27_03108.
3. O-Phospho-L-serine => L-Serine. O-Phospho-L-serine + H2O <=> L-Serine + Orthophosphate (R00582, EC 3.1.3.3). Catalysed by phosphoserine phosphatase: MCBMB27_04035.

Betaine degradation, bacteria, betaine => pyruvate (module M00975, partly present):
1. Betaine => N,N-Dimethylglycine. Reaction R13016. No gene is listed for this step.
2. N,N-Dimethylglycine => Sarcosine. Reaction R01564 or R01565 or R13028. No gene is listed for this step.
3. Sarcosine => Glycine. Sarcosine + H2O + Oxygen <=> Glycine + Formaldehyde + Hydrogen peroxide (R00610, EC 1.5.3.1). Catalysed by sarcosine oxidase: MCBMB27_02826.
4. Glycine <=> L-Serine. 5,10-Methylenetetrahydrofolate + Glycine + H2O <=> Tetrahydrofolate + L-Serine (R00945, EC 2.1.2.1). Catalysed by glycine hydroxymethyltransferase: MCBMB27_03437.
5. L-Serine => Pyruvate. L-Serine <=> Pyruvate + Ammonia (R00220, EC 4.3.1.17, 4.3.1.19). Catalysed by L-serine dehydratase: MCBMB27_03976; threonine dehydratase: MCBMB27_00210.

Further reactions:
- Dihydrolipoylprotein => Lipoylprotein. Dihydrolipoylprotein + NAD+ <=> Lipoylprotein + NADH + H+ (R03815, EC 1.8.1.4). Catalysed by dihydrolipoyl dehydrogenase: MCBMB27_00521, MCBMB27_00588, MCBMB27_03208, MCBMB27_04907.
- L-Threonine <=> Glycine. L-Threonine <=> Glycine + Acetaldehyde (R00751, EC 4.1.2.48). Catalysed by threonine aldolase: MCBMB27_04836, MCBMB27_04992.
- Aminoacetone => Methylglyoxal. Aminoacetone + H2O + Oxygen <=> Methylglyoxal + Ammonia + Hydrogen peroxide (R02529, EC 1.4.3.4). Catalysed by monoamine oxidase: MCBMB27_00382.
- Glycine <=> Glyoxylate. Glycine + 2-Oxoglutarate <=> Glyoxylate + L-Glutamate (R00372, EC 2.6.1.44). Catalysed by alanine-glyoxylate transaminase / serine-glyoxylate transaminase / serine-pyruvate transaminase: MCBMB27_03152.
- Glycine => Guanidinoacetate. L-Arginine + Glycine <=> L-Ornithine + Guanidinoacetate (R00565, EC 2.1.4.1). Catalysed by glycine amidinotransferase: MCBMB27_00572.
- Glycine => 5-Aminolevulinate. Succinyl-CoA + Glycine <=> 5-Aminolevulinate + CoA + CO2 (R00830, EC 2.3.1.37). Catalysed by 5-aminolevulinate synthase: MCBMB27_01458, MCBMB27_02992.
- Glycine <=> L-Allothreonine. L-Allothreonine <=> Glycine + Acetaldehyde (R06171, EC 4.1.2.48). Catalysed by threonine aldolase: MCBMB27_04836, MCBMB27_04992.
- L-Threonine => 2-Oxobutanoate. L-Threonine <=> 2-Oxobutanoate + Ammonia (R00996, EC 4.3.1.19). Catalysed by threonine dehydratase: MCBMB27_00210.
- L-Serine <=> Hydroxypyruvate. L-Serine + Pyruvate <=> Hydroxypyruvate + L-Alanine (R00585, EC 2.6.1.51). Catalysed by alanine-glyoxylate transaminase / serine-glyoxylate transaminase / serine-pyruvate transaminase: MCBMB27_03152.
- L-Serine <=> Glycine. L-Serine + Glyoxylate <=> Hydroxypyruvate + Glycine (R00588, EC 2.6.1.45). Catalysed by alanine-glyoxylate transaminase / serine-glyoxylate transaminase / serine-pyruvate transaminase: MCBMB27_03152.
- D-Serine <=> Pyruvate. D-Serine <=> Pyruvate + Ammonia (R00221, EC 4.3.1.18). Catalysed by D-serine dehydratase: MCBMB27_05215.
- L-Serine => Phosphatidylserine. CDP-diacylglycerol + L-Serine <=> CMP + Phosphatidylserine (R01800, EC 2.7.8.8). Catalysed by CDP-diacylglycerol---serine O-phosphatidyltransferase: MCBMB27_00623.
- L-Serine => L-Tryptophan. L-Serine + Indoleglycerol phosphate <=> L-Tryptophan + D-Glyceraldehyde 3-phosphate + H2O (R02722, EC 4.2.1.20). Catalysed by tryptophan synthase alpha chain: MCBMB27_02872; tryptophan synthase beta chain: MCBMB27_01493.
- D-Glycerate <=> Hydroxypyruvate. D-Glycerate + NAD+ <=> Hydroxypyruvate + NADH + H+ (R01388, EC 1.1.1.29). Catalysed by glycerate dehydrogenase: MCBMB27_03151.
- D-Glycerate => 2-Phospho-D-glycerate. D-Glycerate + ATP <=> 2-Phospho-D-glycerate + ADP (R08572, EC 2.7.1.165). Catalysed by glycerate 2-kinase: MCBMB27_05110.
- 2-Phospho-D-glycerate <=> 3-Phospho-D-glycerate (R01518, EC 5.4.2.11, 5.4.2.12). Catalysed by 2,3-bisphosphoglycerate-dependent phosphoglycerate mutase: MCBMB27_05098; 2,3-bisphosphoglycerate-independent phosphoglycerate mutase: MCBMB27_04089.

Other genes on the map:
- MCBMB27_04798: glyoxylate/hydroxypyruvate reductase

Modules complete in this genome:
- Serine biosynthesis, glycerate-3P => serine (M00020)
- Threonine biosynthesis, aspartate => homoserine => threonine (M00018)
